Tetrahydrofolate biosynthesis in Neisseria meningitidis MC58

Class: Cofactor biosynthesis. Proteins placed by automatic annotation (unreviewed entries).

Sub-pathway: 2-amino-4-hydroxy-6-hydroxymethyl-7,8-dihydropteridine diphosphate from 7,8-dihydroneopterin triphosphate
Step 3 of 4: dihydroneopterin aldolase (EC 4.1.2.25); 7,8-dihydroneopterin epimerase (EC 5.1.99.8). Genes: folB (NMB1063, Q9JZG8)
  7,8-dihydroneopterin = 6-hydroxymethyl-7,8-dihydropterin + glycolaldehyde [RHEA:10540]
  7,8-dihydroneopterin = 7,8-dihydromonapterin [RHEA:45328]

Sub-pathway: 7,8-dihydrofolate from 2-amino-4-hydroxy-6-hydroxymethyl-7,8-dihydropteridine diphosphate and 4-aminobenzoate
Step 2 of 2: tetrahydrofolate synthase (EC 6.3.2.17); dihydrofolate synthase (EC 6.3.2.12). Genes: folC (NMB0693, Q9K0C1)
  (6S)-5,6,7,8-tetrahydrofolyl-(gamma-L-Glu)(n) + L-glutamate + ATP = (6S)-5,6,7,8-tetrahydrofolyl-(gamma-L-Glu)(n+1) + ADP + phosphate + H(+) [RHEA:10580]
  7,8-dihydropteroate + L-glutamate + ATP = 7,8-dihydrofolate + ADP + phosphate + H(+) [RHEA:23584]
  10-formyltetrahydrofolyl-(gamma-L-Glu)(n) + L-glutamate + ATP = 10-formyltetrahydrofolyl-(gamma-L-Glu)(n+1) + ADP + phosphate + H(+) [RHEA:51904]
  (6R)-5,10-methylenetetrahydrofolyl-(gamma-L-Glu)(n) + L-glutamate + ATP = (6R)-5,10-methylenetetrahydrofolyl-(gamma-L-Glu)(n+1) + ADP + phosphate + H(+) [RHEA:51912]

Not placed at a step:
Other members. Genes: folK (NMB0745, Q9K073)
